Organism: Aquilegia coerulea
Source: AcoeruleaCyc enzyme list, placed on PMN pathways by enzyme name (computationally predicted pathway/genome database)

Reactions in order:
1. 5,6,7,8-tetrahydrobiopterin + L-tyrosine + dioxygen => L-dopa + 4a-hydroxy-L-erythro-5,6,7,8-tetrahydrobiopterin (EC 1.14.16.2)
   no enzyme is linked to this step in the database
2. L-dopa + 2-oxoglutarate <=> 3-(3,4-dihydroxyphenyl)pyruvate + L-glutamate (EC 2.6.1.49)
   no enzyme is linked to this step in the database
3. 3-(3,4-dihydroxyphenyl)pyruvate + NAD(P)H + H+ => (R)-3-(3,4-dihydroxyphenyl)lactate + NAD(P)+ (EC 1.1.1.237)
   enzyme: hydroxyphenyllactate dehydrogenase, encoded by Aqcoe7G403900, Aqcoe7G403500, Aqcoe7G403800
4. (R)-3-(3,4-dihydroxyphenyl)lactate + (E)-caffeoyl-CoA => rosmarinate + coenzyme A (EC 2.3.1.140)
   enzyme: rosmarinic acid synthase, encoded by Aqcoe2G391900

Genes (4): Aqcoe7G403900, Aqcoe7G403500, Aqcoe7G403800, Aqcoe2G391900

This is the pathway rosmarinic acid biosynthesis II

Identifier: PWY-5049
Pathway class: Rosmarinate Biosynthesis
Part of: superpathway of rosmarinic acid biosynthesis
Evidence in the reference record: computational

Summary (from the reference record of this pathway):
General background: Rosmarinic acid (RA) is an ester of caffeic acid and 3,4-dihydrophenyllactic acid and is widely spread in species of the Lamiaceae and Boraginaceae [PMID 12482446] but also occurs in lower plants such as ferns and hornworts [PMID 12721853]. RA biosynthesis has been first investigated in Mentha arvense and Mentha piperita [PMID 5484678] confirming the involvement of two parallel pathways for the making of rosmarinic acid. The metabolic origin for the formation of the two crucial compounds coumaroyl-CoA and 4-hydroxyphenyllactate was identified as L-phenylalanine and L-tyrosine, respectively. Further research led to the clarification of the biosynthetic route in Coleus blumei (syn. Solenostemon scutellarioides) [PMID 12482446]. About the pathway: The most experimental support for the RA biosynthesis has been obtained from species of the Lamiaceae family (Coleus blumei, Anchusa officinalis) elucidating the detailed enzymatic steps resulting in the formation of RA (rosmarinic acid biosynthesis I). However, several enzymes of this pathway possess the ability to convert different substrates with comparable efficiency indicating that the production of rosmarinic acid may also be accomplished via a pathway variant (this pathway). Two crucial steps in the RA biosynthetic route comprise the reduction of 4-hydroxyphenylpyruvate to 4-hydroxyphenyllactate (hydroxyphenylpyruvate reductase - [PMID 15284489]) and the subsequent connection of this RA intermediate with coumaroyl-CoA in a transesterification reaction catalyzed by rosmarinic acid synthase. In addition to their usual monohydroxylated substrates both enzymes convert readily the corresponding dihydroxylated substrates to 3,4-dihydroxyphenyllactic acid (DHPL) [PMID 15284489]and rosmarinic acid, respectively. The enzyme catalyzing the entry step into this potential pathway is tyrosine hydroxylase (EC 1.14.16.2) and has been purified from Portulaca grandiflora. The formation of L-3,4-dihydroxyphenylalanine (DOPA) can also be accomplished by the action of polyphenol oxidases (EC 1.10.3.1) (e.g. [PMID 7948897]). The following reaction (transamination to 3,4-dihydroxypyruvate) has been found to be occurring in animals and bacteria but remains to be validated for plants. It is not known precisely at what stage in the rosmarinic acid biosynthesis the two hydroxygroups in the 3- and 3'-position of the phenolic rings are introduced. At present the depicted pathway can not be ruled out but it is more likely that the major biogenesis of RA proceeds via the pathway described in rosmarinic acid biosynthesis I.
